One subsystem of Path2Models BMID000000140638, a genome-scale metabolic model of Nematostella vectensis: 21 reactions and 24 genes.
The model assigns no subsystems; reactions are grouped by the KEGG pathway of their KEGG reaction, so a group may be only a fragment of its pathway. Arrows are two-way because the pipeline did not curate directions.

- (6S)-5,6,7,8-tetrahydrofolate + N-formylmethionyl-tRNA(fMet) <=> 10-formyltetrahydrofolate(2-) + Met-tRNA(Met) in the intracellular. 10-Formyltetrahydrofolate:L-methionyl-tRNA N-formyltransferase (EC 2.1.2.9), encoded by NEMVE_v1g156333 or NEMVE_v1g236947.
- H(+) + diphosphate(3-) + AMP + Met-tRNA(Met) <=> ATP + L-methionine zwitterion + tRNA(Met) in the intracellular. L-Methionine:tRNAMet ligase (AMP-forming) (EC 6.1.1.10), encoded by NEMVE_v1g10320.
- H(+) + ATP + L-cysteine zwitterion + tRNA(Cys) <=> diphosphate(3-) + AMP + L-cysteinyl-tRNA(Cys) in the intracellular. L-Cysteine:tRNA(Cys) ligase (AMP-forming) (EC 6.1.1.16), encoded by NEMVE_v1g159064.
- H(+) + diphosphate(3-) + AMP + L-isoleucyl-tRNA(Ile) <=> L-isoleucine zwitterion + ATP + tRNA(Ile) in the intracellular. L-Isoleucine:tRNA(Ile) ligase (AMP-forming) (EC 6.1.1.5), encoded by NEMVE_v1g168885.
- H(+) + diphosphate(3-) + AMP + Asn-tRNA(Asn) <=> L-asparagine zwitterion + ATP + tRNA(Asn) in the intracellular. L-Asparagine:tRNA(Asn) ligase (AMP-forming) (EC 6.1.1.22), encoded by NEMVE_v1g184858.
- H(+) + diphosphate(3-) + AMP + L-histidyl-tRNA(His) <=> L-histidine zwitterion + ATP + tRNA(His) in the intracellular. L-Histidine:tRNA(His) ligase (AMP-forming) (EC 6.1.1.21), encoded by NEMVE_v1g185216.
- H(+) + diphosphate(3-) + AMP + L-phenylalanyl-tRNA(Phe) <=> ATP + tRNA(Phe) + L-phenylalanine in the intracellular. L-Phenylalanine:tRNA(Ala) ligase (AMP-forming) (EC 6.1.1.20), encoded by NEMVE_v1g172762 or NEMVE_v1g188942.
- 2 H(+) + diphosphate(3-) + AMP + Arg-tRNA(Arg) <=> ATP + L-argininium(1+) + tRNA(Arg) in the intracellular. L-Arginine:tRNA(Arg) ligase (AMP-forming) (EC 6.1.1.19), encoded by NEMVE_v1g229489.
- H(+) + diphosphate(3-) + AMP + Gln-tRNA(Gln) <=> ATP + L-glutamine zwitterion + tRNA(Gln) in the intracellular. L-Glutamine:tRNA(Gln) ligase (AMP-forming) (EC 6.1.1.18), encoded by NEMVE_v1g167786.
- H(+) + diphosphate(3-) + AMP + glycyl-tRNA(Gly) <=> glycine + ATP + tRNA(Gly) in the intracellular. glycine:tRNA(Gly) ligase (AMP-forming) (EC 6.1.1.14), encoded by NEMVE_v1g162025.
- ATP + L-aspartate(1-) + tRNA(Asp) <=> diphosphate(3-) + AMP + L-aspartyl-tRNA(Asn) in the intracellular. L-Aspartate:tRNA(Asp) ligase (AMP-forming) (EC 6.1.1.12, 6.1.1.23), encoded by NEMVE_v1g205625.
- H(+) + diphosphate(3-) + AMP + L-seryl-tRNA(Ser) <=> ATP + L-serine + tRNA(Ser) in the intracellular. L-Serine:tRNA(Ser) ligase (AMP-forming) (EC 6.1.1.11), encoded by NEMVE_v1g239510.
- H(+) + ATP + L-serine + tRNA(Sec) <=> diphosphate(3-) + AMP + L-seryl-tRNA(Sec) in the intracellular. L-serine:tRNASec ligase (AMP-forming) (EC 6.1.1.11), encoded by NEMVE_v1g239510.
- H(+) + diphosphate(3-) + AMP + Ala-tRNA(Ala) <=> ATP + L-alanine zwitterion + tRNA(Ala) in the intracellular. L-Alanine:tRNA(Ala) ligase (AMP-forming) (EC 6.1.1.7), encoded by NEMVE_v1g189992.
- H(+) + ATP + L-lysinium(1+) + MNXM95609 <=> diphosphate(3-) + AMP + L-lysyl-tRNA(Lys) in the intracellular. L-Lysine:tRNALys ligase (AMP-forming) (EC 6.1.1.6), encoded by NEMVE_v1g228574.
- H(+) + diphosphate(3-) + AMP + Leu-tRNA(Leu) <=> L-leucine zwitterion + ATP + tRNA(Leu) in the intracellular. L-Leucine:tRNA(Leu) ligase (AMP-forming) (EC 6.1.1.4), encoded by NEMVE_v1g107058 or NEMVE_v1g53537.
- H(+) + diphosphate(3-) + AMP + L-threonyl-tRNA(Thr) <=> L-threonine zwitterion + ATP + tRNA(Thr) in the intracellular. L-Threonine:tRNA(Thr) ligase (AMP-forming) (EC 6.1.1.3), encoded by NEMVE_v1g219591.
- H(+) + diphosphate(3-) + AMP + L-tryptophyl-tRNA(Trp) <=> ATP + tRNA(Trp) + L-tryptophan zwitterion in the intracellular. L-Tryptophan -tRNA(Trp) ligase (AMP-forming) (EC 6.1.1.2), encoded by NEMVE_v1g185875 or NEMVE_v1g217048.
- H(+) + diphosphate(3-) + AMP + L-tyrosyl-tRNA(Tyr) <=> ATP + L-tyrosine zwitterion + tRNA(Tyr) in the intracellular. L-Tyrosine:tRNA(Tyr) ligase (AMP-forming) (EC 6.1.1.1), encoded by NEMVE_v1g217910.
- ATP + L-seryl-tRNA(Sec) <=> O-Phosphoseryl-tRNA(Sec) + ADP in the intracellular. L-seryl-tRNA(Sec) kinase (EC 2.7.1.164), encoded by NEMVE_v1g212045.
- selenophosphate + H2O + O-Phosphoseryl-tRNA(Sec) <=> 2 phosphate + L-selenocysteinyl-tRNA(Sec) in the intracellular. selenophosphate:O-phospho-L-seryl-tRNA(Sec) selenium transferase (EC 2.9.1.2), encoded by NEMVE_v1g193980.

Subsystem: Aminoacyl-tRNA biosynthesis